# Other types of O-glycan biosynthesis - Corynebacterium pyruviciproducens
KEGG pathway cpyr00514
Organism: Corynebacterium pyruviciproducens (Prokaryotes > Bacteria > Actinomycetota > Corynebacterium)
Derived from the reference map by orthology, which does not show that the pathway is active here.
Class: Metabolism > Glycan biosynthesis and metabolism

## Reactions
  Dolichyl phosphate D-mannose + [Protein]-L-serine <=> Dolichyl phosphate + G13027 (R07620, EC 2.4.1.109). Catalysed by dolichyl-phosphate-mannose-protein mannosyltransferase: CYJ47_08440.
